Organism: Sequoiadendron giganteum
Source: MapMan bin assignment (PLAZA 5.0)

Subgroup 1 (1):
SEGI_05262

Subgroup 2 (4):
SEGI_08373, SEGI_15142, SEGI_21575, SEGI_39140

Subgroup 3 (2):
SEGI_20217, SEGI_20509

Subgroup 4 (1):
SEGI_05841

Subgroup 5 (1):
SEGI_15496

Subgroup 6 (2):
SEGI_07245, SEGI_30358

Subgroup 7 (3):
SEGI_03791, SEGI_27084, SEGI_03246

MapMan bin: Protein modification > phosphorylation > CMGC protein kinase superfamily > CDK protein kinase families
Identifier: 18.4.3.1
Parent bin: Protein modification > phosphorylation > CMGC protein kinase superfamily
Child terms with annotated genes: Protein modification > phosphorylation > CMGC protein kinase superfamily > CDK protein kinase families > protein kinase (CDKA) (1); Protein modification > phosphorylation > CMGC protein kinase superfamily > CDK protein kinase families > protein kinase (CDKB) (4); Protein modification > phosphorylation > CMGC protein kinase superfamily > CDK protein kinase families > protein kinase (CDKC) (2); Protein modification > phosphorylation > CMGC protein kinase superfamily > CDK protein kinase families > protein kinase (CDKD/CDK7) (1); Protein modification > phosphorylation > CMGC protein kinase superfamily > CDK protein kinase families > protein kinase (CDKF/CDK20) (1); Protein modification > phosphorylation > CMGC protein kinase superfamily > CDK protein kinase families > protein kinase (CDKG) (2); Protein modification > phosphorylation > CMGC protein kinase superfamily > CDK protein kinase families > protein kinase (CDK9) (3)
